Peptidoglycan biosynthesis - Flavobacterium sediminis
KEGG pathway fse00550
Organism: Flavobacterium sediminis (Prokaryotes > Bacteria > Bacteroidota > Flavobacterium)
The steps and any description are KEGG's general ones. This genome's genes are matched to them by orthology.
Only part of this genome's gene assignments is listed here.
Class: Metabolism > Glycan biosynthesis and metabolism

Peptidoglycan is a macromolecule made of long aminosugar strands cross-linked by short peptides. It forms the cell wall in bacteria surrounding the cytoplasmic membrane. The glycan strands are typically comprised of repeating N-acetylglucosamine (GlcNAc) and N-acetylmuramic acid (MurNAc) disaccharides. Each MurNAc is linked to a peptide of three to five amino acid residues. Disaccharide subunits are first assembled on the cytoplasmic side of the bacterial membrane on a polyisoprenoid anchor (lipid I and II). Polymerization of disaccharide subunits by transglycosylases and cross-linking of glycan strands by transpeptidases occur on the other side of the membrane. Bacterial cell wall biosynthesis inhibitors form a major class of antibiotics.

Reactions
  UDP-N-acetyl-alpha-D-glucosamine => UDP-N-acetyl-3-(1-carboxyvinyl)-D-glucosamine. Phosphoenolpyruvate + UDP-N-acetyl-alpha-D-glucosamine <=> UDP-N-acetyl-3-(1-carboxyvinyl)-D-glucosamine + Orthophosphate (R00660, EC 2.5.1.7). Catalysed by UDP-N-acetylglucosamine 1-carboxyvinyltransferase: murA (DI487_02640).
  UDP-N-acetyl-3-(1-carboxyvinyl)-D-glucosamine => UDP-N-acetylmuramate. UDP-N-acetylmuramate + NAD+ <=> UDP-N-acetyl-3-(1-carboxyvinyl)-D-glucosamine + NADH + H+ (R03191, EC 1.3.1.98). Catalysed by UDP-N-acetylmuramate dehydrogenase: DI487_10945.
  UDP-N-acetylmuramate => UDP-N-acetylmuramoyl-L-alanine. ATP + UDP-N-acetylmuramate + L-Alanine <=> ADP + Orthophosphate + UDP-N-acetylmuramoyl-L-alanine (R03193, EC 6.3.2.8). Catalysed by UDP-N-acetylmuramate--alanine ligase: DI487_09640.
  UDP-N-acetylmuramoyl-L-alanine => UDP-N-acetylmuramoyl-L-alanyl-D-glutamate. ATP + UDP-N-acetylmuramoyl-L-alanine + D-Glutamate <=> ADP + Orthophosphate + UDP-N-acetylmuramoyl-L-alanyl-D-glutamate (R02783, EC 6.3.2.9). Catalysed by UDP-N-acetylmuramoylalanine--D-glutamate ligase: DI487_09625.
  UDP-N-acetylmuramoyl-L-alanyl-gamma-D-glutamyl-L-lysine + D-Alanyl-D-alanine => UDPMurNAc(oyl-L-Ala-D-gamma-Glu-L-Lys-D-Ala-D-Ala). ATP + UDP-N-acetylmuramoyl-L-alanyl-gamma-D-glutamyl-L-lysine + D-Alanyl-D-alanine <=> ADP + Orthophosphate + UDPMurNAc(oyl-L-Ala-D-gamma-Glu-L-Lys-D-Ala-D-Ala) (R04573, EC 6.3.2.10). Catalysed by Alr-MurF fusion protein: DI487_05815; UDP-N-acetylmuramoyl-tripeptide--D-alanyl-D-alanine ligase: DI487_04340.
  UDPMurNAc(oyl-L-Ala-D-gamma-Glu-L-Lys-D-Ala-D-Ala) + di-trans,poly-cis-Undecaprenyl phosphate => MurAc(oyl-L-Ala-D-gamma-Glu-L-Lys-D-Ala-D-Ala)-diphospho-undecaprenol. UDPMurNAc(oyl-L-Ala-D-gamma-Glu-L-Lys-D-Ala-D-Ala) + di-trans,poly-cis-Undecaprenyl phosphate <=> UMP + MurAc(oyl-L-Ala-D-gamma-Glu-L-Lys-D-Ala-D-Ala)-diphospho-undecaprenol (R05629, EC 2.7.8.13). Catalysed by phospho-N-acetylmuramoyl-pentapeptide-transferase: DI487_09620.
  MurAc(oyl-L-Ala-D-gamma-Glu-L-Lys-D-Ala-D-Ala)-diphospho-undecaprenol => Undecaprenyl-diphospho-N-acetylmuramoyl-(N-acetylglucosamine)-L-alanyl-gamma-D-glutamyl-L-lysyl-D-alanyl-D-alanine. MurAc(oyl-L-Ala-D-gamma-Glu-L-Lys-D-Ala-D-Ala)-diphospho-undecaprenol + UDP-N-acetyl-alpha-D-glucosamine <=> Undecaprenyl-diphospho-N-acetylmuramoyl-(N-acetylglucosamine)-L-alanyl-gamma-D-glutamyl-L-lysyl-D-alanyl-D-alanine + UDP (R05662, EC 2.4.1.227). Catalysed by UDP-N-acetylglucosamine--N-acetylmuramyl-(pentapeptide) pyrophosphoryl-undecaprenol N-acetylglucosamine transferase: murG (DI487_09635).
  UDP-N-acetylmuramoyl-L-alanyl-D-glutamate => UDP-N-acetylmuramoyl-L-alanyl-gamma-D-glutamyl-meso-2,6-diaminopimelate. ATP + UDP-N-acetylmuramoyl-L-alanyl-D-glutamate + meso-2,6-Diaminoheptanedioate <=> ADP + Orthophosphate + UDP-N-acetylmuramoyl-L-alanyl-gamma-D-glutamyl-meso-2,6-diaminopimelate (R02788, EC 6.3.2.13). Catalysed by UDP-N-acetylmuramoyl-L-alanyl-D-glutamate--2,6-diaminopimelate ligase: DI487_09615.
  UDP-N-acetylmuramoyl-L-alanyl-gamma-D-glutamyl-meso-2,6-diaminopimelate + D-Alanyl-D-alanine => UDP-N-acetylmuramoyl-L-alanyl-D-glutamyl-6-carboxy-L-lysyl-D-alanyl-D-alanine. ATP + UDP-N-acetylmuramoyl-L-alanyl-gamma-D-glutamyl-meso-2,6-diaminopimelate + D-Alanyl-D-alanine <=> ADP + Orthophosphate + UDP-N-acetylmuramoyl-L-alanyl-D-glutamyl-6-carboxy-L-lysyl-D-alanyl-D-alanine (R04617, EC 6.3.2.10). Catalysed by Alr-MurF fusion protein: DI487_05815; UDP-N-acetylmuramoyl-tripeptide--D-alanyl-D-alanine ligase: DI487_04340.
  UDP-N-acetylmuramoyl-L-alanyl-D-glutamyl-6-carboxy-L-lysyl-D-alanyl-D-alanine + di-trans,poly-cis-Undecaprenyl phosphate => Undecaprenyl-diphospho-N-acetylmuramoyl-L-alanyl-D-glutamyl-meso-2,6-diaminopimeloyl-D-alanyl-D-alanine. UDP-N-acetylmuramoyl-L-alanyl-D-glutamyl-6-carboxy-L-lysyl-D-alanyl-D-alanine + di-trans,poly-cis-Undecaprenyl phosphate <=> UMP + Undecaprenyl-diphospho-N-acetylmuramoyl-L-alanyl-D-glutamyl-meso-2,6-diaminopimeloyl-D-alanyl-D-alanine (R05630, EC 2.7.8.13). Catalysed by phospho-N-acetylmuramoyl-pentapeptide-transferase: DI487_09620.
  Undecaprenyl-diphospho-N-acetylmuramoyl-L-alanyl-D-glutamyl-meso-2,6-diaminopimeloyl-D-alanyl-D-alanine => Undecaprenyl-diphospho-N-acetylmuramoyl-(N-acetylglucosamine)-L-alanyl-D-glutamyl-meso-2,6-diaminopimeloyl-D-alanyl-D-alanine. Undecaprenyl-diphospho-N-acetylmuramoyl-L-alanyl-D-glutamyl-meso-2,6-diaminopimeloyl-D-alanyl-D-alanine + UDP-N-acetyl-alpha-D-glucosamine <=> Undecaprenyl-diphospho-N-acetylmuramoyl-(N-acetylglucosamine)-L-alanyl-D-glutamyl-meso-2,6-diaminopimeloyl-D-alanyl-D-alanine + UDP (R05032, EC 2.4.1.227). Catalysed by UDP-N-acetylglucosamine--N-acetylmuramyl-(pentapeptide) pyrophosphoryl-undecaprenol N-acetylglucosamine transferase: murG.
  UDP-N-acetyl-3-(1-carboxyvinyl)-D-glucosamine => UDP-N-acetylmuramate. UDP-N-acetylmuramate + NADP+ <=> UDP-N-acetyl-3-(1-carboxyvinyl)-D-glucosamine + NADPH + H+ (R03192, EC 1.3.1.98). Catalysed by UDP-N-acetylmuramate dehydrogenase: DI487_10945.
  D-Alanine <=> D-Alanyl-D-alanine. ATP + 2 D-Alanine <=> ADP + Orthophosphate + D-Alanyl-D-alanine (R01150, EC 6.3.2.4). Catalysed by D-alanine-D-alanine ligase: DI487_14025.
  trans,trans-Farnesyl diphosphate => di-trans,poly-cis-Undecaprenyl diphosphate. trans,trans-Farnesyl diphosphate + 8 Isopentenyl diphosphate <=> di-trans,poly-cis-Undecaprenyl diphosphate + 8 Diphosphate (R06447, EC 2.5.1.31). Catalysed by undecaprenyl diphosphate synthase: DI487_09130.
  di-trans,poly-cis-Undecaprenyl diphosphate => di-trans,poly-cis-Undecaprenyl phosphate. di-trans,poly-cis-Undecaprenyl diphosphate + H2O <=> di-trans,poly-cis-Undecaprenyl phosphate + Orthophosphate (R05627, EC 3.6.1.27). Catalysed by undecaprenyl-diphosphatase: DI487_08085; undecaprenyl-diphosphatase: DI487_09520.

Other genes on the map
  DI487_09610: penicillin-binding protein [K03587; EC 3.4.16.4]
  DI487_04745: monofunctional biosynthetic peptidoglycan transglycosylase [K03814; EC 2.4.99.28]
  pbpC (DI487_05005): penicillin-binding protein 1C [K05367; EC 2.4.99.28]
  DI487_05895: rod shape-determining protein RodA [K05837; EC 2.4.99.28]
